# Carbohydrate metabolism > mannose metabolism > phosphomannose isomerase

Organism: Arabidopsis thaliana
Source: MapMan bin assignment (Mercator4 X4, Ensembl Plants 39)

Genes assigned to this bin (2):
- DIN9 (Mannose-6-phosphate isomerase, type I)
- MEE31 (Mannose-6-phosphate isomerase, type I)

Identifier: 3.6.1
Parent bin: Carbohydrate metabolism > mannose metabolism
